A KEGG organism pathway
Organism: Chlamydia caviae (Prokaryotes > Bacteria > Chlamydiota > Chlamydia)
The steps and any description are KEGG's general ones. This genome's genes are matched to them by orthology.

[Genes]
CCA_00400: nifS protein, putative [K04487; EC 2.8.1.7]
CCA_00905: nifS protein, putative [K04487; EC 2.8.1.7]
trmU (CCA_00354): tRNA (5-methylaminomethyl-2-thiouridylate)-methyltransferase [K00566; EC 2.8.1.13]

The pathway described above: Sulfur relay system - Chlamydia caviae
KEGG pathway cca04122
Class: Genetic Information Processing > Folding, sorting and degradation
